One subsystem of AGORA2 Pelomonas saccharophila DSM 654, a genome-scale metabolic model of Pelomonas saccharophila DSM 654, version 2.01: 188 reactions and 25 genes (part 1 of 2).
Reactions are grouped by the subsystem they have in other AGORA2 strains.

1. 14-methyl-hexa-decanoyl-ACP[acyl-carrier-protein] transferase, EC 2.3.1.180
   14-methyl-hexa-decanoyl-ACP + CoA ⇌ acyl carrier protein + fa12coa,Anteiso-C17:0 CoA Anteisoheptadecanoyl-CoA  (cytoplasm)
   Genes: Pelomonas_saccharophila_DSM_654__.RAST.CDS.3455
   MetaNetX MNXR53361

2. 2-methylbutanoyl-CoA[acyl-carrier-protein] transferase, EC 2.3.1.180
   2-methylbutanoyl-CoA(4-) + acyl carrier protein ⇌ 2-methylbutanoyl-ACP,2-methylbutyryl-ACP + CoA  (cytoplasm)
   Genes: Pelomonas_saccharophila_DSM_654__.RAST.CDS.3455
   MetaNetX MNXR53357

3. 12-methyl-tetra-decanoyl-ACP[acyl-carrier-protein] transferase, EC 2.3.1.180
   12-methyl-tetra-decanoyl-ACP + CoA ⇌ acyl carrier protein + fa4coa,Anteiso-C15:0 CoA Anteisopentadecanoyl-CoA  (cytoplasm)
   Genes: Pelomonas_saccharophila_DSM_654__.RAST.CDS.3455
   MetaNetX MNXR53360

4. 2-methylpropionyl-CoA[acyl-carrier-protein] transferase, EC 2.3.1.180
   acyl carrier protein + isobutyryl-CoA(4-) ⇌ 2-methylpropionyl-ACP,isobutyryl-ACP + CoA  (cytoplasm)
   Genes: Pelomonas_saccharophila_DSM_654__.RAST.CDS.3455
   MetaNetX MNXR53359

5. 14-methyl-pentadecanoyl-ACP[acyl-carrier-protein] transferase, EC 2.3.1.180
   14-methyl-pentadecanoyl-ACP + CoA ⇌ acyl carrier protein + fa6coa,Iso-C16:0 CoA Isohexadecanoyl-CoA  (cytoplasm)
   Genes: Pelomonas_saccharophila_DSM_654__.RAST.CDS.3455
   MetaNetX MNXR53365

6. 15-methyl-hexa-decanoyl-ACP[acyl-carrier-protein] transferase, EC 2.3.1.180
   15-methyl-hexa-decanoyl-ACP + CoA ⇌ acyl carrier protein + fa11coa, Iso-C17:0 CoA Isoheptadecanoyl-CoA  (cytoplasm)
   Genes: Pelomonas_saccharophila_DSM_654__.RAST.CDS.3455
   MetaNetX MNXR53363

7. 13-methyl-tetra-decanoyl-ACP[acyl-carrier-protein] transferase, EC 2.3.1.180
   13-methyl-tetra-decanoyl-ACP + CoA ⇌ acyl carrier protein + fa3coa,Iso-C15:0 CoA Isopentadecanoyl-CoA  (cytoplasm)
   Genes: Pelomonas_saccharophila_DSM_654__.RAST.CDS.3455
   MetaNetX MNXR53362

8. 12-methyl-tridecanoyl-ACP[acyl-carrier-protein] transferase, EC 2.3.1.180
   12-methyl-tridecanoyl-ACP + CoA ⇌ acyl carrier protein + fa1coa,Iso-C14:0 CoA Isotetradecanoyl-CoA  (cytoplasm)
   Genes: Pelomonas_saccharophila_DSM_654__.RAST.CDS.3455
   MetaNetX MNXR53364

9. 3-methylbutanoyl-CoA[acyl-carrier-protein] transferase, EC 2.3.1.180
   acyl carrier protein + Isovaleryl-CoA ⇌ 3-methylbutanoyl-ACP,isovaleryl-ACP + CoA  (cytoplasm)
   Genes: Pelomonas_saccharophila_DSM_654__.RAST.CDS.3455
   MetaNetX MNXR53358

10. hexadecanoyl-ACP[acyl-carrier-protein] transferase, EC 2.3.1.180
   CoA + Palmitoyl-ACP (n-C16:0ACP) ⇌ acyl carrier protein + Palmitoyl-CoA (n-C16:0CoA)  (cytoplasm)
   Genes: Pelomonas_saccharophila_DSM_654__.RAST.CDS.3455
   MetaNetX MNXR78083

11. stearyl-ACP[acyl-carrier-protein] transferase, EC 2.3.1.180
   CoA + Octadecanoyl-ACP (n-C18:0ACP) ⇌ acyl carrier protein + Stearoyl-CoA (n-C18:0CoA)  (cytoplasm)
   Genes: Pelomonas_saccharophila_DSM_654__.RAST.CDS.3455
   MetaNetX MNXR53368

12. tetradecanoyl-ACP[acyl-carrier-protein] transferase, EC 2.3.1.180
   CoA + Myristoyl-ACP (n-C14:0ACP) ⇌ acyl carrier protein + Tetradecanoyl-CoA (n-C14:0CoA)  (cytoplasm)
   Genes: Pelomonas_saccharophila_DSM_654__.RAST.CDS.3455
   MetaNetX MNXR53366

13. myristoyl-1-acylglycerol-3-phosphate O-acyltransferase, EC 2.3.1.51
   1-tetradecanoyl-sn-glycerol 3-phosphate + Tetradecanoyl-CoA (n-C14:0CoA) → CoA + 1,2-ditetradecanoyl-sn-glycerol 3-phosphate  (cytoplasm)
   Genes: Pelomonas_saccharophila_DSM_654__.RAST.CDS.1293 or Pelomonas_saccharophila_DSM_654__.RAST.CDS.2010
   MetaNetX MNXR94333

14. CDP-diacylglycerol synthetase (n-C14:0), EC 2.7.7.41
   CTP + H+ + 1,2-ditetradecanoyl-sn-glycerol 3-phosphate → CDP-1,2-ditetradecanoylglycerol + Diphosphate  (cytoplasm)
   Genes: Pelomonas_saccharophila_DSM_654__.RAST.CDS.1292 or Pelomonas_saccharophila_DSM_654__.RAST.CDS.3712
   MetaNetX MNXR82152

15. CDP-Diacylglycerol pyrophostatase (n-C14:0), EC 3.6.1.26
   CDP-1,2-ditetradecanoylglycerol + H2O → CMP + 2 H+ + 1,2-ditetradecanoyl-sn-glycerol 3-phosphate  (cytoplasm)
   Genes: Pelomonas_saccharophila_DSM_654__.RAST.CDS.1458
   MetaNetX MNXR81884

16. Phosphatidylglycerol synthase (n-C14:0), EC 2.7.8.5
   CDP-1,2-ditetradecanoylglycerol + Glycerol 3-phosphate → CMP + H+ + Phosphatidylglycerophosphate (ditetradecanoyl, n-C14:0)  (cytoplasm)
   Genes: Pelomonas_saccharophila_DSM_654__.RAST.CDS.4292
   MetaNetX MNXR69693

17. phosphatidylglycerol phosphate phosphatase (n-C14:0), EC 3.1.3.27
   H2O + Phosphatidylglycerophosphate (ditetradecanoyl, n-C14:0) → Phosphatidylglycerol (ditetradecanoyl, n-C14:0) + phosphate  (cytoplasm)
   Genes: Pelomonas_saccharophila_DSM_654__.RAST.CDS.286
   MetaNetX MNXR94243

18. myristoyl-cardiolipin synthase, EC 2.7.8.-
   2 Phosphatidylglycerol (ditetradecanoyl, n-C14:0) ⇌ cardiolipin (tetratetradecanoyl, n-C14:0) + Glycerol  (cytoplasm)
   Genes: Pelomonas_saccharophila_DSM_654__.RAST.CDS.3304 or Pelomonas_saccharophila_DSM_654__.RAST.CDS.2977 or Pelomonas_saccharophila_DSM_654__.RAST.CDS.2978
   MetaNetX MNXR94338

19. palmitoyl-cardiolipin synthase, EC 2.7.8.-
   2 Phosphatidylglycerol (dihexadecanoyl, n-C16:0) ⇌ cardiolipin (tetrahexadecanoyl, n-C16:0) + Glycerol  (cytoplasm)
   Genes: Pelomonas_saccharophila_DSM_654__.RAST.CDS.2978 or Pelomonas_saccharophila_DSM_654__.RAST.CDS.2977 or Pelomonas_saccharophila_DSM_654__.RAST.CDS.3304
   MetaNetX MNXR80553

20. stearoyl-cardiolipin synthase, EC 2.7.8.-
   2 Phosphatidylglycerol (dioctadecanoyl, n-C18:0) ⇌ cardiolipin (tetraoctadecanoyl, n-C18:0) + Glycerol  (cytoplasm)
   Genes: Pelomonas_saccharophila_DSM_654__.RAST.CDS.2978 or Pelomonas_saccharophila_DSM_654__.RAST.CDS.3304 or Pelomonas_saccharophila_DSM_654__.RAST.CDS.2977
   MetaNetX MNXR80555

21. anteisopentadecanoyl-cardiolipin synthase, EC 2.7.8.-
   2 Phosphatidylglycerol (12-methyl-tetradecanoyl, anteiso-C15) ⇌ cardiolipin (12-methyl-tetradecanoyl, anteiso-C15) + Glycerol  (cytoplasm)
   Genes: Pelomonas_saccharophila_DSM_654__.RAST.CDS.2978 or Pelomonas_saccharophila_DSM_654__.RAST.CDS.2977 or Pelomonas_saccharophila_DSM_654__.RAST.CDS.3304
   MetaNetX MNXR80560

22. anteisoheptadecanoyl-cardiolipin synthase, EC 2.7.8.-
   2 Phosphatidylglycerol (14-methyl-hexadecanoyl, anteiso-C17) ⇌ cardiolipin (14-methyl-hexadecanoyl, anteiso-C17) + Glycerol  (cytoplasm)
   Genes: Pelomonas_saccharophila_DSM_654__.RAST.CDS.3304 or Pelomonas_saccharophila_DSM_654__.RAST.CDS.2977 or Pelomonas_saccharophila_DSM_654__.RAST.CDS.2978
   MetaNetX MNXR80557

23. isotetradecanoyl-cardiolipin synthase, EC 2.7.8.-
   2 Phosphatidylglycerol (12-methyltridecanoyl, iso-C14) ⇌ cardiolipin (12-methyl-tridecanoyl, iso-C14) + Glycerol  (cytoplasm)
   Genes: Pelomonas_saccharophila_DSM_654__.RAST.CDS.2978 or Pelomonas_saccharophila_DSM_654__.RAST.CDS.2977 or Pelomonas_saccharophila_DSM_654__.RAST.CDS.3304
   MetaNetX MNXR80558

24. isopentadecanoyl-cardiolipin synthase, EC 2.7.8.-
   2 Phosphatidylglycerol (13-methyltetradecanoyl, iso-C15) ⇌ cardiolipin (13-methyl-tetradecanoyl, iso-C15) + Glycerol  (cytoplasm)
   Genes: Pelomonas_saccharophila_DSM_654__.RAST.CDS.2977 or Pelomonas_saccharophila_DSM_654__.RAST.CDS.3304 or Pelomonas_saccharophila_DSM_654__.RAST.CDS.2978
   MetaNetX MNXR80559

25. isohexadecanoyl-cardiolipin synthase, EC 2.7.8.-
   2 Phosphatidylglycerol (14-methylpentadecanoyl, iso-C16) ⇌ cardiolipin (14-methyl-pentadecanoyl, iso-C16) + Glycerol  (cytoplasm)
   Genes: Pelomonas_saccharophila_DSM_654__.RAST.CDS.2977 or Pelomonas_saccharophila_DSM_654__.RAST.CDS.3304 or Pelomonas_saccharophila_DSM_654__.RAST.CDS.2978
   MetaNetX MNXR80561

26. isoheptadecanoyl-cardiolipin synthase, EC 2.7.8.-
   2 Phosphatidylglycerol (15-methyl-hexadecanoyl, iso-C17) ⇌ cardiolipin (15-methyl-hexadecanoyl, iso-C17) + Glycerol  (cytoplasm)
   Genes: Pelomonas_saccharophila_DSM_654__.RAST.CDS.2978 or Pelomonas_saccharophila_DSM_654__.RAST.CDS.2977 or Pelomonas_saccharophila_DSM_654__.RAST.CDS.3304
   MetaNetX MNXR80556

27. Glycerol Kinase, EC 2.7.1.30
   ATP + Glycerol → ADP + Glycerol 3-phosphate + H+  (cytoplasm)
   Genes: Pelomonas_saccharophila_DSM_654__.RAST.CDS.1451
   Rhea 21647; KEGG R00847; MetaNetX MNXR100348

28. glycerol-3-phosphate acyltransferase (C12:0), EC 2.3.1.15
   Dodecanoyl-ACP (n-C12:0ACP) + Glycerol 3-phosphate → 1-acyl-sn-glycerol 3-phosphate(2-) + acyl carrier protein  (cytoplasm)
   Genes: Pelomonas_saccharophila_DSM_654__.RAST.CDS.3457 and Pelomonas_saccharophila_DSM_654__.RAST.CDS.2280
   MetaNetX MNXR55513

29. 1-tetradecanoyl-sn-glycerol 3-phosphate O-acyltransferase (n-C12:0), EC 2.3.1.51
   1-acyl-sn-glycerol 3-phosphate(2-) + Dodecanoyl-ACP (n-C12:0ACP) → acyl carrier protein + 1,2-didodecanoyl-sn-glycerol 3-phosphate  (cytoplasm)
   Genes: Pelomonas_saccharophila_DSM_654__.RAST.CDS.2010 or Pelomonas_saccharophila_DSM_654__.RAST.CDS.1293
   MetaNetX MNXR68311

30. CDP-diacylglycerol synthetase (n-C12:0), EC 2.7.7.41
   CTP + H+ + 1,2-didodecanoyl-sn-glycerol 3-phosphate → CDP-1,2-didodecanoylglycerol + Diphosphate  (cytoplasm)
   Genes: Pelomonas_saccharophila_DSM_654__.RAST.CDS.3712 or Pelomonas_saccharophila_DSM_654__.RAST.CDS.1292
   MetaNetX MNXR68647

31. CDP-Diacylglycerol pyrophostatase (n-C12:0), EC 3.6.1.26
   CDP-1,2-didodecanoylglycerol + H2O → CMP + 2 H+ + 1,2-didodecanoyl-sn-glycerol 3-phosphate  (cytoplasm)
   Genes: Pelomonas_saccharophila_DSM_654__.RAST.CDS.1458
   MetaNetX MNXR68488

32. Phosphatidylglycerol synthase (n-C12:0), EC 2.7.8.5
   CDP-1,2-didodecanoylglycerol + Glycerol 3-phosphate → CMP + H+ + Phosphatidylglycerophosphate (didodecanoyl, n-C12:0)  (cytoplasm)
   Genes: Pelomonas_saccharophila_DSM_654__.RAST.CDS.4292
   MetaNetX MNXR69692

33. phosphatidylglycerol phosphate phosphatase (n-C14:0), EC 3.1.3.27
   H2O + Phosphatidylglycerophosphate (didodecanoyl, n-C12:0) → Phosphatidylglycerol (didodecanoyl, n-C12:0) + phosphate  (cytoplasm)
   Genes: Pelomonas_saccharophila_DSM_654__.RAST.CDS.286
   MetaNetX MNXR69680

34. Phosphatidylserine syntase (n-C12:0), EC 2.7.8.8
   CDP-1,2-didodecanoylglycerol + L-serine → CMP + H+ + phosphatidylserine (didodecanoyl, n-C12:0)  (cytoplasm)
   Genes: Pelomonas_saccharophila_DSM_654__.RAST.CDS.2139
   MetaNetX MNXR69812

35. Phosphatidylserine decarboxylase (n-C12:0), EC 4.1.1.65
   H+ + phosphatidylserine (didodecanoyl, n-C12:0) → CO2 + phosphatidylethanolamine (didodecanoyl, n-C12:0)  (cytoplasm)
   Genes: Pelomonas_saccharophila_DSM_654__.RAST.CDS.4821 or Pelomonas_saccharophila_DSM_654__.RAST.CDS.74
   MetaNetX MNXR84034

36. Lysophospholipase L1 (2-acylglycerophosphotidate, n-C12:0), EC 3.1.1.5
   1-acyl-sn-glycerol 3-phosphate(2-) + H2O → laurate + Glycerol 3-phosphate + H+  (cytoplasm)
   Genes: Pelomonas_saccharophila_DSM_654__.RAST.CDS.4206
   MetaNetX MNXR3269

37. glycerol-3-phosphate acyltransferase (C14:0), EC 2.3.1.15
   Glycerol 3-phosphate + Myristoyl-ACP (n-C14:0ACP) → 1-tetradecanoyl-sn-glycerol 3-phosphate + acyl carrier protein  (cytoplasm)
   Genes: Pelomonas_saccharophila_DSM_654__.RAST.CDS.2280 and Pelomonas_saccharophila_DSM_654__.RAST.CDS.3457
   MetaNetX MNXR69065

38. 1-tetradecanoyl-sn-glycerol 3-phosphate O-acyltransferase (n-C14:0), EC 2.3.1.51
   1-tetradecanoyl-sn-glycerol 3-phosphate + Myristoyl-ACP (n-C14:0ACP) → acyl carrier protein + 1,2-ditetradecanoyl-sn-glycerol 3-phosphate  (cytoplasm)
   Genes: Pelomonas_saccharophila_DSM_654__.RAST.CDS.1293 or Pelomonas_saccharophila_DSM_654__.RAST.CDS.2010
   MetaNetX MNXR81582

39. Lysophospholipase L1 (2-acylglycerophosphotidate, n-C14:0), EC 3.1.1.5
   1-tetradecanoyl-sn-glycerol 3-phosphate + H2O → Glycerol 3-phosphate + H+ + tetradecanoate (n-C14:0)  (cytoplasm)
   Genes: Pelomonas_saccharophila_DSM_654__.RAST.CDS.4206
   MetaNetX MNXR3270

40. glycerol-3-phosphate acyltransferase (C14:1), EC 2.3.1.15
   Glycerol 3-phosphate + cis-tetradec-7-enoyl-[acyl-carrier protein] (n-C14:1) → 1-tetradec-7-enoyl-sn-glycerol 3-phosphate + acyl carrier protein  (cytoplasm)
   Genes: Pelomonas_saccharophila_DSM_654__.RAST.CDS.2280 and Pelomonas_saccharophila_DSM_654__.RAST.CDS.3457
   MetaNetX MNXR69066

41. 1-tetradec-7-enoyl-sn-glycerol 3-phosphate O-acyltransferase (n-C14:1), EC 2.3.1.51
   1-tetradec-7-enoyl-sn-glycerol 3-phosphate + cis-tetradec-7-enoyl-[acyl-carrier protein] (n-C14:1) → acyl carrier protein + 1,2-ditetradec-7-enoyl-sn-glycerol 3-phosphate  (cytoplasm)
   Genes: Pelomonas_saccharophila_DSM_654__.RAST.CDS.1293 or Pelomonas_saccharophila_DSM_654__.RAST.CDS.2010
   MetaNetX MNXR68313

42. CDP-diacylglycerol synthetase (n-C14:1), EC 2.7.7.41
   CTP + H+ + 1,2-ditetradec-7-enoyl-sn-glycerol 3-phosphate → CDP-1,2-ditetradec-7-enoylglycerol + Diphosphate  (cytoplasm)
   Genes: Pelomonas_saccharophila_DSM_654__.RAST.CDS.3712 or Pelomonas_saccharophila_DSM_654__.RAST.CDS.1292
   MetaNetX MNXR68649

43. CDP-Diacylglycerol pyrophostatase (n-C14:1), EC 3.6.1.26
   CDP-1,2-ditetradec-7-enoylglycerol + H2O → CMP + 2 H+ + 1,2-ditetradec-7-enoyl-sn-glycerol 3-phosphate  (cytoplasm)
   Genes: Pelomonas_saccharophila_DSM_654__.RAST.CDS.1458
   MetaNetX MNXR68490

44. Phosphatidylglycerol synthase (n-C14:1), EC 2.7.8.5
   CDP-1,2-ditetradec-7-enoylglycerol + Glycerol 3-phosphate → CMP + H+ + Phosphatidylglycerophosphate (ditetradec-7-enoyl, n-C14:1)  (cytoplasm)
   Genes: Pelomonas_saccharophila_DSM_654__.RAST.CDS.4292
   MetaNetX MNXR69694

45. phosphatidylglycerol phosphate phosphatase (n-C14:1), EC 3.1.3.27
   H2O + Phosphatidylglycerophosphate (ditetradec-7-enoyl, n-C14:1) → Phosphatidylglycerol (ditetradec-7-enoyl, n-C14:1) + phosphate  (cytoplasm)
   Genes: Pelomonas_saccharophila_DSM_654__.RAST.CDS.286
   MetaNetX MNXR94244

46. Phosphatidylserine syntase (n-C14:1), EC 2.7.8.8
   CDP-1,2-ditetradec-7-enoylglycerol + L-serine → CMP + H+ + phosphatidylserine (ditetradec-7-enoyl, n-C14:1)  (cytoplasm)
   Genes: Pelomonas_saccharophila_DSM_654__.RAST.CDS.2139
   MetaNetX MNXR69814

47. Phosphatidylserine decarboxylase (n-C14:1), EC 4.1.1.65
   H+ + phosphatidylserine (ditetradec-7-enoyl, n-C14:1) → CO2 + phosphatidylethanolamine (ditetradec-7-enoyl, n-C14:1)  (cytoplasm)
   Genes: Pelomonas_saccharophila_DSM_654__.RAST.CDS.4821 or Pelomonas_saccharophila_DSM_654__.RAST.CDS.74
   MetaNetX MNXR94266

48. Lysophospholipase L1 (2-acylglycerophosphotidate, n-C14:1), EC 3.1.1.5
   1-tetradec-7-enoyl-sn-glycerol 3-phosphate + H2O → Glycerol 3-phosphate + H+ + tetradecenoate (n-C14:1)  (cytoplasm)
   Genes: Pelomonas_saccharophila_DSM_654__.RAST.CDS.4206
   MetaNetX MNXR69333

49. glycerol-3-phosphate acyltransferase (C16:0), EC 2.3.1.15
   Glycerol 3-phosphate + Palmitoyl-ACP (n-C16:0ACP) → 1-hexadecanoyl-sn-glycerol 3-phosphate + acyl carrier protein  (cytoplasm)
   Genes: Pelomonas_saccharophila_DSM_654__.RAST.CDS.2280 and Pelomonas_saccharophila_DSM_654__.RAST.CDS.3457
   MetaNetX MNXR69067

50. palmitoyl-1-acylglycerol-3-phosphate O-acyltransferase, EC 2.3.1.51
   1-hexadecanoyl-sn-glycerol 3-phosphate + Palmitoyl-CoA (n-C16:0CoA) → CoA + 1,2-dihexadecanoyl-sn-glycerol 3-phosphate  (cytoplasm)
   Genes: Pelomonas_saccharophila_DSM_654__.RAST.CDS.2010 or Pelomonas_saccharophila_DSM_654__.RAST.CDS.1293
   MetaNetX MNXR94332

51. CDP-diacylglycerol synthetase (n-C16:0), EC 2.7.7.41
   CTP + H+ + 1,2-dihexadecanoyl-sn-glycerol 3-phosphate → CDP-1,2-dihexadecanoylglycerol + Diphosphate  (cytoplasm)
   Genes: Pelomonas_saccharophila_DSM_654__.RAST.CDS.3712 or Pelomonas_saccharophila_DSM_654__.RAST.CDS.1292
   MetaNetX MNXR82153

52. CDP-Diacylglycerol pyrophostatase (n-C16:0), EC 3.6.1.26
   CDP-1,2-dihexadecanoylglycerol + H2O → CMP + 2 H+ + 1,2-dihexadecanoyl-sn-glycerol 3-phosphate  (cytoplasm)
   Genes: Pelomonas_saccharophila_DSM_654__.RAST.CDS.1458
   MetaNetX MNXR81885

53. Phosphatidylglycerol synthase (n-C16:0), EC 2.7.8.5
   CDP-1,2-dihexadecanoylglycerol + Glycerol 3-phosphate → CMP + H+ + Phosphatidylglycerophosphate (dihexadecanoyl, n-C16:0)  (cytoplasm)
   Genes: Pelomonas_saccharophila_DSM_654__.RAST.CDS.4292
   MetaNetX MNXR69695

54. phosphatidylglycerol phosphate phosphatase (n-C16:0), EC 3.1.3.27
   H2O + Phosphatidylglycerophosphate (dihexadecanoyl, n-C16:0) → Phosphatidylglycerol (dihexadecanoyl, n-C16:0) + phosphate  (cytoplasm)
   Genes: Pelomonas_saccharophila_DSM_654__.RAST.CDS.286
   MetaNetX MNXR69683

55. Phosphatidylserine syntase (n-C16:0), EC 2.7.8.8
   CDP-1,2-dihexadecanoylglycerol + L-serine → CMP + H+ + phosphatidylserine (dihexadecanoyl, n-C16:0)  (cytoplasm)
   Genes: Pelomonas_saccharophila_DSM_654__.RAST.CDS.2139
   MetaNetX MNXR69815

56. Phosphatidylserine decarboxylase (n-C16:0), EC 4.1.1.65
   H+ + phosphatidylserine (dihexadecanoyl, n-C16:0) → CO2 + phosphatidylethanolamine (dihexadecanoyl, n-C16:0)  (cytoplasm)
   Genes: Pelomonas_saccharophila_DSM_654__.RAST.CDS.4821 or Pelomonas_saccharophila_DSM_654__.RAST.CDS.74
   MetaNetX MNXR69804

57. 1-hexadecanoyl-sn-glycerol 3-phosphate O-acyltransferase (n-C16:0), EC 2.3.1.51
   1-hexadecanoyl-sn-glycerol 3-phosphate + Palmitoyl-ACP (n-C16:0ACP) → acyl carrier protein + 1,2-dihexadecanoyl-sn-glycerol 3-phosphate  (cytoplasm)
   Genes: Pelomonas_saccharophila_DSM_654__.RAST.CDS.2010 or Pelomonas_saccharophila_DSM_654__.RAST.CDS.1293
   MetaNetX MNXR81583

58. Lysophospholipase L1 (2-acylglycerophosphotidate, n-C16:0), EC 3.1.1.5
   1-hexadecanoyl-sn-glycerol 3-phosphate + H2O → Glycerol 3-phosphate + H+ + Hexadecanoate (n-C16:0)  (cytoplasm)
   Genes: Pelomonas_saccharophila_DSM_654__.RAST.CDS.4206
   MetaNetX MNXR69334

59. glycerol-3-phosphate acyltransferase (C16:1), EC 2.3.1.15
   Glycerol 3-phosphate + cis-hexadec-9-enoyl-[acyl-carrier protein] (n-C16:1) → 1-hexadec-9-enoyl-sn-glycerol 3-phosphate + acyl carrier protein  (cytoplasm)
   Genes: Pelomonas_saccharophila_DSM_654__.RAST.CDS.3457 and Pelomonas_saccharophila_DSM_654__.RAST.CDS.2280
   MetaNetX MNXR82925

60. 1-hexadec-7-enoyl-sn-glycerol 3-phosphate O-acyltransferase (n-C16:1), EC 2.3.1.51
   1-hexadec-9-enoyl-sn-glycerol 3-phosphate + cis-hexadec-9-enoyl-[acyl-carrier protein] (n-C16:1) → acyl carrier protein + 1,2-dihexadec-9-enoyl-sn-glycerol 3-phosphate  (cytoplasm)
   Genes: Pelomonas_saccharophila_DSM_654__.RAST.CDS.2010 or Pelomonas_saccharophila_DSM_654__.RAST.CDS.1293
   MetaNetX MNXR81585

61. CDP-diacylglycerol synthetase (n-C16:1), EC 2.7.7.41
   CTP + H+ + 1,2-dihexadec-9-enoyl-sn-glycerol 3-phosphate → CDP-1,2-dihexadec-9-enoylglycerol + Diphosphate  (cytoplasm)
   Genes: Pelomonas_saccharophila_DSM_654__.RAST.CDS.3712 or Pelomonas_saccharophila_DSM_654__.RAST.CDS.1292
   MetaNetX MNXR68652

62. CDP-Diacylglycerol pyrophostatase (n-C16:1), EC 3.6.1.26
   CDP-1,2-dihexadec-9-enoylglycerol + H2O → CMP + 2 H+ + 1,2-dihexadec-9-enoyl-sn-glycerol 3-phosphate  (cytoplasm)
   Genes: Pelomonas_saccharophila_DSM_654__.RAST.CDS.1458
   MetaNetX MNXR68493

63. Phosphatidylglycerol synthase (n-C16:1), EC 2.7.8.5
   CDP-1,2-dihexadec-9-enoylglycerol + Glycerol 3-phosphate → CMP + H+ + Phosphatidylglycerophosphate (dihexadec-9-enoyl, n-C16:1)  (cytoplasm)
   Genes: Pelomonas_saccharophila_DSM_654__.RAST.CDS.4292
   MetaNetX MNXR69697

64. phosphatidylglycerol phosphate phosphatase (n-C16:1), EC 3.1.3.27
   H2O + Phosphatidylglycerophosphate (dihexadec-9-enoyl, n-C16:1) → Phosphatidylglycerol (dihexadec-9-enoyl, n-C16:1) + phosphate  (cytoplasm)
   Genes: Pelomonas_saccharophila_DSM_654__.RAST.CDS.286
   MetaNetX MNXR69685

65. Phosphatidylserine syntase (n-C16:1), EC 2.7.8.8
   CDP-1,2-dihexadec-9-enoylglycerol + L-serine → CMP + H+ + phosphatidylserine (dihexadec-9-enoyl, n-C16:1)  (cytoplasm)
   Genes: Pelomonas_saccharophila_DSM_654__.RAST.CDS.2139
   MetaNetX MNXR69816

66. Phosphatidylserine decarboxylase (n-C16:1), EC 4.1.1.65
   H+ + phosphatidylserine (dihexadec-9-enoyl, n-C16:1) → CO2 + phosphatidylethanolamine (dihexadec-9enoyl, n-C16:1)  (cytoplasm)
   Genes: Pelomonas_saccharophila_DSM_654__.RAST.CDS.4821 or Pelomonas_saccharophila_DSM_654__.RAST.CDS.74
   MetaNetX MNXR84036

67. Lysophospholipase L1 (2-acylglycerophosphotidate, n-C16:1), EC 3.1.1.5
   1-hexadec-9-enoyl-sn-glycerol 3-phosphate + H2O → Glycerol 3-phosphate + H+ + Hexadecenoate (n-C16:1)  (cytoplasm)
   Genes: Pelomonas_saccharophila_DSM_654__.RAST.CDS.4206
   MetaNetX MNXR80380

68. glycerol-3-phosphate acyltransferase (C18:0), EC 2.3.1.15
   Glycerol 3-phosphate + Octadecanoyl-ACP (n-C18:0ACP) → 1-octadecanoyl-sn-glycerol 3-phosphate + acyl carrier protein  (cytoplasm)
   Genes: Pelomonas_saccharophila_DSM_654__.RAST.CDS.2280 and Pelomonas_saccharophila_DSM_654__.RAST.CDS.3457
   MetaNetX MNXR82926

69. stearoyl-1-acylglycerol-3-phosphate O-acyltransferase, EC 2.3.1.51
   1-octadecanoyl-sn-glycerol 3-phosphate + Stearoyl-CoA (n-C18:0CoA) → CoA + 1,2-dioctadecanoyl-sn-glycerol 3-phosphate  (cytoplasm)
   Genes: Pelomonas_saccharophila_DSM_654__.RAST.CDS.1293 or Pelomonas_saccharophila_DSM_654__.RAST.CDS.2010
   MetaNetX MNXR94334

70. CDP-diacylglycerol synthetase (n-C18:0), EC 2.7.7.41
   CTP + H+ + 1,2-dioctadecanoyl-sn-glycerol 3-phosphate → CDP-1,2-dioctadecanoylglycerol + Diphosphate  (cytoplasm)
   Genes: Pelomonas_saccharophila_DSM_654__.RAST.CDS.3712 or Pelomonas_saccharophila_DSM_654__.RAST.CDS.1292
   MetaNetX MNXR82154

71. CDP-Diacylglycerol pyrophostatase (n-C18:0), EC 3.6.1.26
   CDP-1,2-dioctadecanoylglycerol + H2O → CMP + 2 H+ + 1,2-dioctadecanoyl-sn-glycerol 3-phosphate  (cytoplasm)
   Genes: Pelomonas_saccharophila_DSM_654__.RAST.CDS.1458
   MetaNetX MNXR81886

72. Phosphatidylglycerol synthase (n-C18:0), EC 2.7.8.5
   CDP-1,2-dioctadecanoylglycerol + Glycerol 3-phosphate → CMP + H+ + Phosphatidylglycerophosphate (dioctadecanoyl, n-C18:0)  (cytoplasm)
   Genes: Pelomonas_saccharophila_DSM_654__.RAST.CDS.4292
   MetaNetX MNXR69698

73. phosphatidylglycerol phosphate phosphatase (n-C18:0), EC 3.1.3.27
   H2O + Phosphatidylglycerophosphate (dioctadecanoyl, n-C18:0) → Phosphatidylglycerol (dioctadecanoyl, n-C18:0) + phosphate  (cytoplasm)
   Genes: Pelomonas_saccharophila_DSM_654__.RAST.CDS.286
   MetaNetX MNXR69686

74. Phosphatidylserine syntase (n-C18:0), EC 2.7.8.8
   CDP-1,2-dioctadecanoylglycerol + L-serine → CMP + H+ + phosphatidylserine (dioctadecanoyl, n-C18:0)  (cytoplasm)
   Genes: Pelomonas_saccharophila_DSM_654__.RAST.CDS.2139
   MetaNetX MNXR69817

75. Phosphatidylserine decarboxylase (n-C18:0), EC 4.1.1.65
   H+ + phosphatidylserine (dioctadecanoyl, n-C18:0) → CO2 + phosphatidylethanolamine (dioctadecanoyl, n-C18:0)  (cytoplasm)
   Genes: Pelomonas_saccharophila_DSM_654__.RAST.CDS.74 or Pelomonas_saccharophila_DSM_654__.RAST.CDS.4821
   MetaNetX MNXR69806

76. 1-octadecanoyl-sn-glycerol 3-phosphate O-acyltransferase (n-C18:0), EC 2.3.1.51
   1-octadecanoyl-sn-glycerol 3-phosphate + Octadecanoyl-ACP (n-C18:0ACP) → acyl carrier protein + 1,2-dioctadecanoyl-sn-glycerol 3-phosphate  (cytoplasm)
   Genes: Pelomonas_saccharophila_DSM_654__.RAST.CDS.2010 or Pelomonas_saccharophila_DSM_654__.RAST.CDS.1293
   MetaNetX MNXR81586

77. Lysophospholipase L1 (2-acylglycerophosphotidate, n-C18:0), EC 3.1.1.5
   1-octadecanoyl-sn-glycerol 3-phosphate + H2O → Glycerol 3-phosphate + H+ + octadecanoate (n-C18:0)  (cytoplasm)
   Genes: Pelomonas_saccharophila_DSM_654__.RAST.CDS.4206
   MetaNetX MNXR69336

78. glycerol-3-phosphate acyltransferase (C18:1), EC 2.3.1.15
   Glycerol 3-phosphate + cis-octadec-11-enoyl-[acyl-carrier protein] (n-C18:1) → 1-octadec-11-enoyl-sn-glycerol 3-phosphate + acyl carrier protein  (cytoplasm)
   Genes: Pelomonas_saccharophila_DSM_654__.RAST.CDS.3457 and Pelomonas_saccharophila_DSM_654__.RAST.CDS.2280
   MetaNetX MNXR82928

79. 1-octadec-7-enoyl-sn-glycerol 3-phosphate O-acyltransferase (n-C18:1), EC 2.3.1.51
   1-octadec-11-enoyl-sn-glycerol 3-phosphate + cis-octadec-11-enoyl-[acyl-carrier protein] (n-C18:1) → acyl carrier protein + 1,2-dioctadec-11-enoyl-sn-glycerol 3-phosphate  (cytoplasm)
   Genes: Pelomonas_saccharophila_DSM_654__.RAST.CDS.1293 or Pelomonas_saccharophila_DSM_654__.RAST.CDS.2010
   MetaNetX MNXR81588

80. CDP-diacylglycerol synthetase (n-C18:1), EC 2.7.7.41
   CTP + H+ + 1,2-dioctadec-11-enoyl-sn-glycerol 3-phosphate → CDP-1,2-dioctadec-11-enoylglycerol + Diphosphate  (cytoplasm)
   Genes: Pelomonas_saccharophila_DSM_654__.RAST.CDS.3712 or Pelomonas_saccharophila_DSM_654__.RAST.CDS.1292
   MetaNetX MNXR68654

81. CDP-Diacylglycerol pyrophostatase (n-C18:1), EC 3.6.1.26
   CDP-1,2-dioctadec-11-enoylglycerol + H2O → CMP + 2 H+ + 1,2-dioctadec-11-enoyl-sn-glycerol 3-phosphate  (cytoplasm)
   Genes: Pelomonas_saccharophila_DSM_654__.RAST.CDS.1458
   MetaNetX MNXR68495

82. Phosphatidylglycerol synthase (n-C18:1), EC 2.7.8.5
   CDP-1,2-dioctadec-11-enoylglycerol + Glycerol 3-phosphate → CMP + H+ + Phosphatidylglycerophosphate (dioctadec-11-enoyl, n-C18:1)  (cytoplasm)
   Genes: Pelomonas_saccharophila_DSM_654__.RAST.CDS.4292
   MetaNetX MNXR69699

83. phosphatidylglycerol phosphate phosphatase (n-C18:1), EC 3.1.3.27
   H2O + Phosphatidylglycerophosphate (dioctadec-11-enoyl, n-C18:1) → Phosphatidylglycerol (dioctadec-11-enoyl, n-C18:1) + phosphate  (cytoplasm)
   Genes: Pelomonas_saccharophila_DSM_654__.RAST.CDS.286
   MetaNetX MNXR69687

84. Phosphatidylserine syntase (n-C18:1), EC 2.7.8.8
   CDP-1,2-dioctadec-11-enoylglycerol + L-serine → CMP + H+ + phosphatidylserine (dioctadec-11-enoyl, n-C18:1)  (cytoplasm)
   Genes: Pelomonas_saccharophila_DSM_654__.RAST.CDS.2139
   MetaNetX MNXR69818

85. Phosphatidylserine decarboxylase (n-C18:1), EC 4.1.1.65
   H+ + phosphatidylserine (dioctadec-11-enoyl, n-C18:1) → CO2 + phosphatidylethanolamine (dioctadec-11-enoyl, n-C18:1)  (cytoplasm)
   Genes: Pelomonas_saccharophila_DSM_654__.RAST.CDS.74 or Pelomonas_saccharophila_DSM_654__.RAST.CDS.4821
   MetaNetX MNXR69807

86. Lysophospholipase L1 (2-acylglycerophosphotidate, n-C18:1), EC 3.1.1.5
   1-octadec-11-enoyl-sn-glycerol 3-phosphate + H2O → Glycerol 3-phosphate + H+ + octadecenoate (n-C18:1)  (cytoplasm)
   Genes: Pelomonas_saccharophila_DSM_654__.RAST.CDS.4206
   MetaNetX MNXR69337

87. anteisopentadecanoyl-glycerol-3-phosphate O-acyltransferase, EC 2.3.1.15
   fa4coa,Anteiso-C15:0 CoA Anteisopentadecanoyl-CoA + Glycerol 3-phosphate + H+ → 1-anteisopentadecanoyl-sn-glycerol 3-phosphate (12-methyl-tetradecanoyl, anteiso-C15) + CoA  (cytoplasm)
   Genes: Pelomonas_saccharophila_DSM_654__.RAST.CDS.2280 and Pelomonas_saccharophila_DSM_654__.RAST.CDS.3457
   MetaNetX MNXR28666

88. anteisopentadecanoyl-1-acylglycerol-3-phosphate O-acyltransferase, EC 2.3.1.51
   1-anteisopentadecanoyl-sn-glycerol 3-phosphate (12-methyl-tetradecanoyl, anteiso-C15) + fa4coa,Anteiso-C15:0 CoA Anteisopentadecanoyl-CoA → CoA + H+ + 1,2-dianteisopentadecanoyl-sn-glycerol 3-phosphate (12-methyl-tetradecanoyl, anteiso-C15)  (cytoplasm)
   Genes: Pelomonas_saccharophila_DSM_654__.RAST.CDS.2010 or Pelomonas_saccharophila_DSM_654__.RAST.CDS.1293
   MetaNetX MNXR28675

89. anteisopentadecanoyl-phosphatidate cytidylyltransferase, EC 2.7.7.41
   CTP + H+ + 1,2-dianteisopentadecanoyl-sn-glycerol 3-phosphate (12-methyl-tetradecanoyl, anteiso-C15) → CDP-1,2-dianteisopentadecanoylglycerol (12-methyl-tetradecanoyl, anteiso-C15) + Diphosphate  (cytoplasm)
   Genes: Pelomonas_saccharophila_DSM_654__.RAST.CDS.1292 or Pelomonas_saccharophila_DSM_654__.RAST.CDS.3712
   MetaNetX MNXR80505

90. anteisopentadecanoyl-CDPdiacylglycerolsn-glycerol-3-phosphate 3-phosphatidyltransferase, EC 2.7.8.5
   CDP-1,2-dianteisopentadecanoylglycerol (12-methyl-tetradecanoyl, anteiso-C15) + Glycerol 3-phosphate → CMP + H+ + Phosphatidylglycerophosphate (12-methyl-tetradecanoyl, anteiso-C15)  (cytoplasm)
   Genes: Pelomonas_saccharophila_DSM_654__.RAST.CDS.4292
   MetaNetX MNXR28720

91. anteisopentadecanoyl-Phosphatidylglycerophosphate phosphohydrolase, EC 3.1.3.27
   H2O + Phosphatidylglycerophosphate (12-methyl-tetradecanoyl, anteiso-C15) → Phosphatidylglycerol (12-methyl-tetradecanoyl, anteiso-C15) + phosphate  (cytoplasm)
   Genes: Pelomonas_saccharophila_DSM_654__.RAST.CDS.286
   MetaNetX MNXR28726

92. anteisopentadecanoyl-CDPdiacylglycerol-serine O-phosphatidyltransferase, EC 2.7.8.8
   CDP-1,2-dianteisopentadecanoylglycerol (12-methyl-tetradecanoyl, anteiso-C15) + L-serine → CMP + H+ + Phosphatidylserine (12-methyl-tetradecanoyl, anteiso-C15)  (cytoplasm)
   Genes: Pelomonas_saccharophila_DSM_654__.RAST.CDS.2139
   MetaNetX MNXR28687

93. anteisopentadecanoyl-phosphatidylserine decarboxylase, EC 4.1.1.65
   H+ + Phosphatidylserine (12-methyl-tetradecanoyl, anteiso-C15) → CO2 + Phosphatidylethanolamine (12-methyl-tetradecanoyl, anteiso-C15)  (cytoplasm)
   Genes: Pelomonas_saccharophila_DSM_654__.RAST.CDS.4821 or Pelomonas_saccharophila_DSM_654__.RAST.CDS.74
   MetaNetX MNXR28693

94. anteisoheptadecanoyl-glycerol-3-phosphate O-acyltransferase, EC 2.3.1.15
   fa12coa,Anteiso-C17:0 CoA Anteisoheptadecanoyl-CoA + Glycerol 3-phosphate → 1-anteisoheptadecanoyl-sn-glycerol 3-phosphate (14-methyl-hexadecanoyl, anteiso-C17) + CoA  (cytoplasm)
   Genes: Pelomonas_saccharophila_DSM_654__.RAST.CDS.2280 and Pelomonas_saccharophila_DSM_654__.RAST.CDS.3457
   MetaNetX MNXR28663

95. anteisoheptadecanoyl-1-acylglycerol-3-phosphate O-acyltransferase, EC 2.3.1.51
   1-anteisoheptadecanoyl-sn-glycerol 3-phosphate (14-methyl-hexadecanoyl, anteiso-C17) + fa12coa,Anteiso-C17:0 CoA Anteisoheptadecanoyl-CoA → CoA + 1,2-dianteisoheptadecanoyl-sn-glycerol 3-phosphate (14-methyl-hexadecanoyl, anteiso-C17)  (cytoplasm)
   Genes: Pelomonas_saccharophila_DSM_654__.RAST.CDS.2010 or Pelomonas_saccharophila_DSM_654__.RAST.CDS.1293
   MetaNetX MNXR28671

Subsystem: Glycerophospholipid metabolism